Anthocyanin biosynthesis in Williamsia sp. Leaf354
Subsystem of Williamsia_sp__Leaf354_SEED_model (roschlec/phdproject), a genome-scale metabolic model of Williamsia sp. Leaf354. It holds 6 reactions and 1 gene.
The model file names no subsystems; reactions are grouped by the subsystem or pathway that their identifiers have in BiGG, VMH, KEGG or MetaCyc, so a group may be only a fragment of its pathway.

reaction | equation | compartment | EC | gene rule | PMID
rxn07670_c0: hydroxycinnamoyl CoA anthocyanidin 3 5 diglucoside 5 O glucoside 6 O hydroxycinnamoyltransferase | 4-Coumaroyl-CoA + Pelargonin ⇌ CoA + Pelargonidin 3-O-beta-D-glucoside 5-O-(6-coumaroyl-beta-D-glucoside) | cytosol_0 | 2.3.1.153 | fig|1736349.4.peg.3223 | -
rxn07721_c0: hydroxycinnamoyl CoA anthocyanidin 3 5 diglucoside 5 O glucoside 6 O hydroxycinnamoyltransferase | Caffeoyl-CoA + Cyanin ⇌ CoA + Cyanidin 3-glucoside 5-caffeoylglucoside | cytosol_0 | 2.3.1.153 | fig|1736349.4.peg.3223 | -
rxn07734_c0: hydroxycinnamoyl CoA anthocyanidin 3 5 diglucoside 5 O glucoside 6 O hydroxycinnamoyltransferase | Caffeoyl-CoA + Delphin ⇌ CoA + Delphinidin 3-glucoside 5-caffoyl-glucoside | cytosol_0 | 2.3.1.153 | fig|1736349.4.peg.3223 | -
rxn07673_c0: hydroxycinnamoyl CoA anthocyanidin 3 5 diglucoside 5 O glucoside 6 O hydroxycinnamoyltransferase | 4-Coumaroyl-CoA + Delphin ⇌ CoA + Delphinidin 3-O-beta-D-glucoside 5-O-(6-coumaroyl-beta-D-glucoside) | cytosol_0 | 2.3.1.153 | fig|1736349.4.peg.3223 | -
rxn07720_c0: hydroxycinnamoyl CoA anthocyanidin 3 5 diglucoside 5 O glucoside 6 O hydroxycinnamoyltransferase | Caffeoyl-CoA + Pelargonin ⇌ CoA + Pelargonidin 3-glucoside 5-caffeoylglucoside | cytosol_0 | 2.3.1.153 | fig|1736349.4.peg.3223 | -
rxn07672_c0: hydroxycinnamoyl CoA anthocyanidin 3 5 diglucoside 5 O glucoside 6 O hydroxycinnamoyltransferase | 4-Coumaroyl-CoA + Cyanin ⇌ CoA + Cyanidin 3-O-beta-D-glucoside 5-O-(6-coumaroyl-beta-D-glucoside) | cytosol_0 | 2.3.1.153 | fig|1736349.4.peg.3223 | -